Organism: Genlisea aurea. Proteins placed by automatic annotation (unreviewed entries).

Member: prostaglandin-E synthase (EC 5.3.99.3). Genes: M569_04015 (S8CVB9)
  prostaglandin H2 = prostaglandin E2 [RHEA:12893]
  prostaglandin H2 = (12S)-hydroxy-(5Z,8E,10E)-heptadecatrienoate + malonaldehyde [RHEA:48644]

Pathway: prostaglandin biosynthesis (lipid metabolism) in Genlisea aurea.
